Purine nucleoside salvage in Prevotella brunnea

Class: Purine metabolism. Proteins placed by automatic annotation (unreviewed entries).

Other members. Genes: ETF27_02340 (A0A5C8GLU4)
